Organism: Diplodia corticola. Proteins placed by automatic annotation (unreviewed entries).

Other members. Genes: BKCO1_5500021 (A0A1J9RE37), BKCO1_1000300 (A0A1J9RGY6), BKCO1_4300059 (A0A1J9RHB7), BKCO1_1000610 (A0A1J9RII1), BKCO1_23000107 (A0A1J9RPB5)

Pathway: L-arabinan degradation (glycan metabolism) in Diplodia corticola.
